XMP biosynthesis via salvage pathway in Shouchella lehensis G1

Class: Purine metabolism. Proteins placed by automatic annotation (unreviewed entries).

Sub-pathway: XMP from xanthine
Step 1 of 1: xanthine phosphoribosyltransferase (EC 2.4.2.22). Genes: xpt (BleG1_1267, A0A060LVP4)
  XMP + diphosphate = xanthine + 5-phospho-alpha-D-ribose 1-diphosphate [RHEA:10800]
